Organism: Pseudomonas duriflava. Proteins placed by automatic annotation (unreviewed entries).

Sub-pathway: phosphatidylglycerol from CDP-diacylglycerol
Step 2 of 2: phosphatidylglycerophosphatase (EC 3.1.3.27). Genes: IQ22_03570 (A0A562Q8R7)
  a 1,2-diacyl-sn-glycero-3-phospho-(1'-sn-glycero-3'-phosphate) + H2O = a 1,2-diacyl-sn-glycero-3-phospho-(1'-sn-glycerol) + phosphate [RHEA:33751]

Pathway: phosphatidylglycerol biosynthesis (phospholipid metabolism) in Pseudomonas duriflava.
